A KEGG organism pathway
Organism: Varroa jacobsoni (Eukaryotes > Animals > other Arthropods > Chelicerates)
Genes are placed on KEGG's reference pathway by orthology. The organism may not use every step.

[Genes]
- 111260224: mitochondrial inner membrane protein OXA1L-like isoform X1 [K03217]
- 111260232: uncharacterized protein LOC111260232 [K03217]
- Srp54k (111267840): signal recognition particle 54 kDa protein-like [K03106; EC 3.6.5.4]
- 111269542: LOW QUALITY PROTEIN: uncharacterized protein LOC111269542 [K03110]
- Sec61alpha (111273582): protein transport protein Sec61 subunit alpha [K10956]
- Sec61beta (111268287): protein transport protein Sec61 subunit beta-like [K09481]
- Trp1 (111269674): translocation protein SEC62-like [K12275]
- Sec63 (111265100): translocation protein SEC63 homolog [K09540]
- Hsc70-3 (111261384): 78 kDa glucose-regulated protein-like [K09490; EC 5.6.1.10]
- Srp14 (111260631): signal recognition particle 14 kDa protein-like [K03104]
- Srp72 (111269494): signal recognition particle subunit SRP72-like [K03108]
- Srp68 (111268890): signal recognition particle subunit SRP68-like [K03107]
- Srp19 (111270793): signal recognition particle 19 kDa protein-like [K03105]
- SrpRalpha (111262901): signal recognition particle receptor subunit alpha-like [K13431]
- SrpRbeta (111259452): signal recognition particle receptor subunit beta-like [K12272]
- 111261910: ATPase ASNA1 homolog [K01551; EC 7.3.2.7, 7.3.-.-]
- 111261996: Golgi to ER traffic protein 4 homolog [K23387]
- 111271428: ubiquitin-like protein 4A [K23388]
- 111260878: large proline-rich protein BAG6-like [K23390]
- 111270489: small glutamine-rich tetratricopeptide repeat-containing protein alpha-like [K16365]
- 111272858: tail-anchored protein insertion receptor WRB-like [K22384]
- 111267072: transmembrane protein 208-like [K27164]
- Spase12 (111266983): signal peptidase complex subunit 1-like [K12946; EC 3.4.-.-]
- Spase25 (111273180): probable signal peptidase complex subunit 2 [K12947; EC 3.4.-.-]
- Spase22-23 (111260026): signal peptidase complex subunit 3-like [K12948; EC 3.4.-.-]
- twr (111262128): signal peptidase complex catalytic subunit SEC11A-like [K13280; EC 3.4.21.89]
- 111264132: mitochondrial inner membrane protease subunit 1-like isoform X1 [K09647; EC 3.4.21.-]
- 111268479: mitochondrial inner membrane protease subunit 2-like isoform X1 [K09648; EC 3.4.21.-]

The pathway described above: Protein export - Varroa jacobsoni
KEGG pathway vja03060
Class: Genetic Information Processing > Folding, sorting and degradation
